# Steroid degradation - Stutzerimonas stutzeri CCUG 29243
KEGG pathway psc00984
Organism: Stutzerimonas stutzeri CCUG 29243 (Prokaryotes > Bacteria > other Gammaproteobacteria > Stutzerimonas)
Derived from the reference map by orthology, which does not show that the pathway is active here.
Class: Metabolism > Xenobiotics biodegradation and metabolism

[Reactions]
* Androsta-1,4-diene-3,17-dione => 9alpha-Hydroxyandrosta-1,4-diene-3,17-dione. Androsta-1,4-diene-3,17-dione + 2 Reduced ferredoxin + 2 H+ + Oxygen <=> 9alpha-Hydroxyandrosta-1,4-diene-3,17-dione + 2 Oxidized ferredoxin + H2O (R09860, EC 1.14.15.30). Catalysed by 3-ketosteroid 9alpha-monooxygenase subunit B: A458_17160.
* 3-[(3aS,4S,5R,7aS)-5-Hydroxy-7a-methyl-1-oxooctahydro-1H-inden-4-yl]-3-oxopropanoyl-CoA => Acetyl-CoA + (3aS,4S,5R,7aS)-5-Hydroxy-7a-methyl-1-oxooctahydro-1H-indene-4-carboxyl-CoA. 3-[(3aS,4S,5R,7aS)-5-Hydroxy-7a-methyl-1-oxooctahydro-1H-inden-4-yl]-3-oxopropanoyl-CoA + CoA <=> (3aS,4S,5R,7aS)-5-Hydroxy-7a-methyl-1-oxooctahydro-1H-indene-4-carboxyl-CoA + Acetyl-CoA (R13479, EC 2.3.1.16). Catalysed by acetyl-CoA acyltransferase: fadA (A458_12150), A458_13290.
* 9-Carboxy-6-methyl-3,7-dioxononanoyl-CoA => Acetyl-CoA + 7-Carboxy-4-methyl-5-oxoheptanoyl-CoA. 9-Carboxy-6-methyl-3,7-dioxononanoyl-CoA + CoA <=> 7-Carboxy-4-methyl-5-oxoheptanoyl-CoA + Acetyl-CoA (R13483, EC 2.3.1.16). Catalysed by acetyl-CoA acyltransferase: fadA, A458_13290.
* (25R)-3-Oxocholest-4-en-26-oyl-CoA <=> (25S)-3-Oxocholest-4-en-26-oyl-CoA (R13462, EC 5.1.99.4). Catalysed by alpha-methylacyl-CoA racemase: A458_11235.
* 2-Hydroxy-cis-hex-2,4-dienoate => 4-Hydroxy-2-oxohexanoic acid. 2-Hydroxy-cis-hex-2,4-dienoate + H2O <=> 4-Hydroxy-2-oxohexanoic acid (R05864, EC 4.2.1.132). Catalysed by 2-oxopent-4-enoate/cis-2-oxohex-4-enoate hydratase: A458_06520.
* 4-Hydroxy-2-oxohexanoic acid => Pyruvate + Propanal. Propanal + Pyruvate <=> 4-Hydroxy-2-oxohexanoic acid (R05298, EC 4.1.3.43). Catalysed by 4-hydroxy-2-oxovalerate/4-hydroxy-2-oxohexanoate aldolase: A458_06510.
* Propanal <=> Propanoyl-CoA. Propanal + NAD+ + CoA <=> Propanoyl-CoA + NADH + H+ (R09097, EC 1.2.1.87). Catalysed by acetaldehyde/propanal dehydrogenase: A458_06515.
* 3,24-Dioxocholest-4-en-26-oyl-CoA => Propanoyl-CoA + 3-Oxochol-4-en-24-oyl-CoA. 3,24-Dioxocholest-4-en-26-oyl-CoA + CoA <=> 3-Oxochol-4-en-24-oyl-CoA + Propanoyl-CoA (R13467, EC 2.3.1.16). Catalysed by acetyl-CoA acyltransferase: fadA, A458_13290.
* 3,22-Dioxochol-4-en-24-oyl-CoA => Acetyl-CoA + 3-Oxopregnene-20-carboxyl-CoA. 3,22-Dioxochol-4-en-24-oyl-CoA + CoA <=> 3-Oxopregnene-20-carboxyl-CoA + Acetyl-CoA (R13471, EC 2.3.1.16). Catalysed by acetyl-CoA acyltransferase: fadA, A458_13290.
